Biotin biosynthesis in Martinezella jaguaris

Class: Cofactor biosynthesis. Proteins placed by automatic annotation (unreviewed entries).

Sub-pathway: 7,8-diaminononanoate from 8-amino-7-oxononanoate (SAM route)
Step 1 of 1: adenosylmethionine--8-amino-7-oxononanoate transaminase (EC 2.6.1.62). Genes: bioA (CCGE525_34980, A0A387G0F5)
  (8S)-8-amino-7-oxononanoate + S-adenosyl-L-methionine = S-adenosyl-4-methylsulfanyl-2-oxobutanoate + (7R,8S)-7,8-diammoniononanoate [RHEA:16861]

Sub-pathway: biotin from 7,8-diaminononanoate
Step 1 of 2: dethiobiotin synthase (EC 6.3.3.3). Genes: bioD (CCGE525_27715, A0A387FXS6), bioD (CCGE525_34985, A0A387G778)
  (7R,8S)-7,8-diammoniononanoate + CO2 + ATP = (4R,5S)-dethiobiotin + ADP + phosphate + 3 H(+) [RHEA:15805]
  (7R,8S)-8-amino-7-(carboxyamino)nonanoate + ATP = (4R,5S)-dethiobiotin + ADP + phosphate + H(+) [RHEA:63684]
Step 2 of 2: biotin synthase (EC 2.8.1.6). Genes: bioB (CCGE525_27725, A0A387FVE7), bioB (CCGE525_34995, A0A387G9G6)
  (4R,5S)-dethiobiotin + (sulfur carrier)-SH + 2 reduced [2Fe-2S]-[ferredoxin] + 2 S-adenosyl-L-methionine = (sulfur carrier)-H + biotin + 2 5'-deoxyadenosine + 2 L-methionine + 2 oxidized [2Fe-2S]-[ferredoxin] [RHEA:22060]

Not placed at a step:
Member. Genes: bioZ (CCGE525_27705, A0A387G4M8)
  malonyl-[ACP] + an acyl-CoA + H(+) = a 3-oxoacyl-[ACP] + CO2 + CoA [RHEA:44448]
  glutaryl-CoA + malonyl-[ACP] + H(+) = 3-oxo-6-carboxyhexanoyl-[ACP] + CO2 + CoA [RHEA:67904]
Member. Genes: bioZ (CCGE525_34975, A0A387G841)
  glutaryl-CoA + malonyl-[ACP] + H(+) = 3-oxo-6-carboxyhexanoyl-[ACP] + CO2 + CoA [RHEA:67904]
  malonyl-[ACP] + an acyl-CoA + H(+) = a 3-oxoacyl-[ACP] + CO2 + CoA [RHEA:44448]
